Inositol phosphate metabolism in Sporobacter termitidis DSM 10068
Subsystem of AGORA2 Sporobacter termitidis DSM 10068, a genome-scale metabolic model of Sporobacter termitidis DSM 10068, version 2.01. It holds 3 reactions and 1 gene.

1. Myo-Inositol 1-Phosphatase, EC 3.1.3.25
   H2O + 1D-myo-inositol 1-phosphate(2-) → myo-inositol + phosphate  (cytosol)
   Genes: BUB60_RS04640

2. Myo-Inositol 3-Phosphatase, EC 3.1.3.25
   H2O + 1D-myo-inositol 3-phosphate(2-) → myo-inositol + phosphate  (cytosol)
   Genes: BUB60_RS04640

3. Myo-Inositol 4-Phosphatase, EC 3.1.3.25
   H2O + 1D-myo-inositol 4-phosphate(2-) → myo-inositol + phosphate  (cytosol)
   Genes: BUB60_RS04640